Sulfur metabolism in Gordonia sputi NBRC 100414
Subsystem of EMBL GEMs Gordonia sputi NBRC 100414, a genome-scale metabolic model of Gordonia sputi NBRC 100414. It holds 5 reactions and 4 genes.
The model file names no subsystems; reactions are grouped by the subsystem or pathway that their identifiers have in BiGG, VMH, KEGG or MetaCyc, so a group may be only a fragment of its pathway.

reaction | equation | compartment | EC | gene rule | PMID
FDMOtau: FMNH2 dependent monooxygenase | Reduced FMN + O2 + Taurine → Aminoacetaldehyde + FMN + H+ + H2O + Sulfite | cytosol | - | WP_005201827.1 | -
ALDD31: Aminoacetaldehyde oxidation | Aminoacetaldehyde + H2O + Nicotinamide adenine dinucleotide → Glycine + 2 H+ + Nicotinamide adenine dinucleotide - reduced | cytosol | - | WP_005207652.1 | -
TSULR3e: Thiosulfate Reductase | 2 Reduced glutathione + Thiosulfate ⇌ Oxidized glutathione + Hydrogen sulfide + Sulfite | cytosol | 2.8.1.3 | - | -
MSHAMID | H2O + Bimane conjugated mycothiol (mtb) → 1D-myo-inositol 2-deoxy-D-glucopyranoside + Acetyl-cystine-bimane | cytosol | - | WP_051993716.1 | -
MSHS: Mycothiol synthase | Acetyl-CoA + Cys-1D-myo-inositol 2-deoxy-D-glucopyranoside → Coenzyme A + Mycothiol (reduced) | cytosol | - | WP_005204225.1 | -